Purine metabolism in Candidatus Methanomethylophilus alvus / Methanoculleus sp. CAG:1088 (metagenomic species pangenome msp_1018)
Subsystem of Gut microbiome atlas model msp_1018, a genome-scale metabolic model of Candidatus Methanomethylophilus alvus / Methanoculleus sp. CAG:1088 (metagenomic species pangenome msp_1018). It holds 55 reactions.
The model file names no subsystems; reactions are grouped by the subsystem or pathway that their identifiers have in BiGG, VMH, KEGG or MetaCyc, so a group may be only a fragment of its pathway.

1. ATP phosphohydrolase (protein-secreting) (rxn00062), EC 3.6.1.3, 3.6.1.5, 3.6.1.8, 3.6.1.15, 3.6.3.1, 3.6.3.2, 3.6.3.3, 3.6.3.4, 3.6.3.5, 3.6.3.6, 3.6.3.7, 3.6.3.8, 3.6.3.9, 3.6.3.10, 3.6.3.11, 3.6.3.12, 3.6.3.14, 3.6.3.15, 3.6.3.16, 3.6.3.17, 3.6.3.18, 3.6.3.19, 3.6.3.20, 3.6.3.21, 3.6.3.22, 3.6.3.23, 3.6.3.24, 3.6.3.25, 3.6.3.26, 3.6.3.27, 3.6.3.28, 3.6.3.29, 3.6.3.30, 3.6.3.31, 3.6.3.32, 3.6.3.33, 3.6.3.34, 3.6.3.35, 3.6.3.36, 3.6.3.37, 3.6.3.38, 3.6.3.39, 3.6.3.40, 3.6.3.41, 3.6.3.42, 3.6.3.43, 3.6.3.44, 3.6.3.46, 3.6.3.47, 3.6.3.48, 3.6.3.49, 3.6.3.50, 3.6.3.51, 3.6.3.52, 3.6.3.53, 3.6.4.1, 3.6.4.2, 3.6.4.3, 3.6.4.4, 3.6.4.5, 3.6.4.6, 3.6.4.7, 3.6.4.8, 3.6.4.9, 3.6.4.10, 3.6.4.11, 3.6.1.-
   H2O + ATP → ADP + Phosphate + H+  (cytosol)

2. ATP pyrophosphohydrolase (rxn00063), EC 3.6.1.8
   H2O + ATP → PPi + AMP  (cytosol)

3. ATP:AMP phosphotransferase (rxn00097), EC 2.7.4.3
   ATP + AMP ⇌ 2 ADP  (cytosol)

4. Adenosine 5'-monophosphate phosphohydrolase (rxn00132), EC 3.1.3.5, 3.1.3.5
   H2O + AMP → Phosphate + H+ + Adenosine  (cytosol)

5. AMP:pyrophosphate phosphoribosyltransferase (rxn00139), EC 2.4.2.7, 2.4.2.8
   PRPP + Adenine → PPi + AMP  (cytosol)

6. ATP:nucleoside-diphosphate phosphatransferase (rxn00237), EC 2.7.4.6
   ATP + GDP ⇌ ADP + GTP  (cytosol)

7. ATP:nucleoside-diphosphate phosphatransferase (rxn00238), EC 2.7.4.6
   ATP + NDP ⇌ ADP + NTP  (cytosol)

8. Guanosine 5'-triphosphate pyrophosphohydrolase (rxn00301), EC 3.6.1.8, 3.6.1.19
   H2O + GTP → PPi + GMP  (cytosol)

9. Guanosine 5'-monophosphate phosphohydrolase (rxn00913), EC 3.1.3.5, 3.1.3.5
   H2O + GMP → Phosphate + H+ + Guanosine  (cytosol)

10. Xanthosine-5'-phosphate:ammonia ligase (AMP-forming) (rxn00916), EC 6.3.4.1, 6.3.5.2
   ATP + NH3 + XMP ⇌ PPi + AMP + H+ + GMP  (cytosol)

11. ATP:GTP 3'-pyrophosphotransferase (rxn00303), EC 2.7.6.5
   ATP + GTP → AMP + Guanosine 5'-triphosphate,3'-diphosphate  (cytosol)

12. Guanosine 3'-diphosphate 5'-triphosphate 5'-phosphohydrolase (rxn02449), EC 3.6.1.11, 3.6.1.40
   H2O + Guanosine 5'-triphosphate,3'-diphosphate → Phosphate + H+ + Guanosine 3',5'-bis(diphosphate)  (cytosol)

13. GTP:pyruvate O2-phosphotransferase (rxn00304), EC 2.7.1.40
   GDP + Phosphoenolpyruvate → Pyruvate + GTP  (cytosol)

14. 3'-Phosphoadenylylsulfate nucleotidohydrolase (rxn00359), EC 3.6.1.9, 3.6.2.2
   H2O + 3-phosphoadenylylsulfate → Adenosine 3-5-bisphosphate + Sulfate + H+  (cytosol)

15. ATP:sulfate adenylyltransferase (rxn00379), EC 2.7.7.4
   ATP + Sulfate + H+ → PPi + APS  (cytosol)

16. ATP:nucleoside-diphosphate phosphatransferase (rxn00515), EC 2.7.4.6
   ATP + IDP ⇌ ADP + ITP  (cytosol)

17. Inosine 5'-triphosphate pyrophosphohydrolase (rxn00514), EC 3.6.1.8, 3.6.1.19
   H2O + ITP → PPi + IMP  (cytosol)

18. Inosine 5'-monophosphate phosphohydrolase (rxn00831), EC 3.1.3.5, 3.1.3.5
   H2O + IMP → Phosphate + H+ + Inosine  (cytosol)

19. IMP 1,2-hydrolase (decyclizing) (rxn00832), EC 3.5.4.10
   H2O + IMP ⇌ FAICAR  (cytosol)

20. IMP:NAD+ oxidoreductase (rxn00834), EC 1.1.1.205
   H2O + NAD + IMP ⇌ NADH + H+ + XMP  (cytosol)

21. Xanthosine-5'-phosphate:L-glutamine amido-ligase (AMP-forming) (rxn00917), EC 6.3.5.2
   H2O + ATP + L-Glutamine + XMP → PPi + AMP + L-Glutamate + H+ + GMP  (cytosol)

22. Xanthosine 5'-phosphate phosphohydrolase (rxn01961), EC 3.1.3.5, 3.1.3.5
   H2O + XMP → Phosphate + H+ + Xanthosine  (cytosol)

23. IMP:L-aspartate ligase (GDP-forming) (rxn00838), EC 6.3.4.4
   GTP + L-Aspartate + IMP ⇌ Phosphate + GDP + 2 H+ + Adenylosuccinate  (cytosol)

24. N6-(1,2-Dicarboxyethyl)AMP AMP-lyase (rxn00800), EC 4.3.2.2
   Adenylosuccinate ⇌ AMP + Fumarate  (cytosol)

25. 1-(5'-Phosphoribosyl)-5-amino-4-(N-succinocarboxamide)-imidazole (rxn03136), EC 4.3.2.2
   SAICAR ⇌ Fumarate + AICAR  (cytosol)

26. 10-Formyltetrahydrofolate:5'-phosphoribosyl-5-amino-4- (rxn03137), EC 2.1.2.3
   10-Formyltetrahydrofolate + AICAR → Tetrahydrofolate + FAICAR  (cytosol)

27. 5-formaminoimidazole-4-carboxamide-1-beta-D-ribofuranosyl (rxn04784), EC 6.3.4.-
   ATP + Formate + AICAR → ADP + Phosphate + FAICAR  (cytosol)

28. 5-Phosphoribosylamine:pyrophosphate phosphoribosyltransferase (rxn00790), EC 2.4.2.14
   H2O + L-Glutamine + PRPP → PPi + L-Glutamate + 5-Phosphoribosylamine  (cytosol)

29. 5-Phospho-D-ribosylamine:glycine ligase (ADP-forming) (rxn02895), EC 6.3.4.13
   ATP + Glycine + 5-Phosphoribosylamine → ADP + Phosphate + H+ + GAR  (cytosol)

30. 10-Formyltetrahydrofolate:5'-phosphoribosylglycinamide (rxn03004), EC 2.1.2.2
   10-Formyltetrahydrofolate + GAR → H+ + Tetrahydrofolate + N-Formyl-GAR  (cytosol)

31. 5'-Phosphoribosylformylglycinamide:L-glutamine amido-ligase (rxn03084), EC 6.3.5.3
   H2O + ATP + L-Glutamine + N-Formyl-GAR → ADP + Phosphate + L-Glutamate + H+ + 5'-Phosphoribosylformylglycinamidine  (cytosol)

32. 2-(Formamido)-N1-(5-phosphoribosyl)acetamidine cyclo-ligase (rxn02937), EC 6.3.3.1
   ATP + 5'-Phosphoribosylformylglycinamidine ⇌ ADP + Phosphate + H+ + AIR  (cytosol)

33. IMP:pyrophosphate phosphoribosyltransferase (rxn00836), EC 2.4.2.8
   PRPP + HYXN → PPi + IMP  (cytosol)

34. GMP:pyrophosphate phosphoribosyltransferase (rxn00915), EC 2.4.2.7, 2.4.2.8, 2.4.2.22
   PRPP + Guanine → PPi + GMP  (cytosol)

35. Guanine aminohydrolase (rxn01225), EC 3.5.4.3
   H2O + H+ + Guanine → NH3 + XAN  (cytosol)

36. Xanthine:NAD+ oxidoreductase (rxn01297), EC 1.17.1.4, 1.1.1.204
   H2O + NAD + HYXN ⇌ NADH + H+ + XAN  (cytosol)

37. xanthine:NAD+ oxidoreductase (rxn01522), EC 1.17.1.4, 1.1.1.204
   H2O + NAD + XAN → NADH + H+ + Urate  (cytosol)

38. XMP:pyrophosphate phosphoribosyltransferase (rxn01544), EC 2.4.2.22, 2.4.2.8
   PRPP + XAN → PPi + XMP  (cytosol)

39. Allantoate amidinohydrolase (rxn01746), EC 3.5.3.4
   Urea + Ureidoglycolate → H2O + Allantoate  (cytosol)

40. allantoate amidinohydrolase (decarboxylating) (rxn01747), EC 3.5.3.9
   H2O + 2 H+ + Allantoate → CO2 + NH3 + Ureidoglycine  (cytosol)

41. XTP pyrophosphohydrolase (rxn01962), EC 3.6.1.19
   H2O + XTP → PPi + XMP  (cytosol)

42. ATP:nucleoside-diphosphate phosphatransferase (rxn02517), EC 2.7.4.6
   ATP + dIDP ⇌ ADP + dITP  (cytosol)

43. 2'-Deoxyinosine-5'-triphosphate pyrophosphohydrolase (rxn02518), EC 3.6.1.19
   H2O + dITP → PPi + dIMP  (cytosol)

44. 2',3'-Cyclic AMP 3'-nucleotidohydrolase (rxn02521), EC 3.1.4.16
   H2O + 2',3'-Cyclic AMP → 3'-AMP  (cytosol)

45. 3'-Adenosine monophosphate phosphohydrolase (rxn01139), EC 3.1.3.6
   H2O + 3'-AMP → Phosphate + H+ + Adenosine  (cytosol)

46. 1-(5'-Phosphoribosyl)-5-amino-4-imidazolecarboxamide:pyrophosphate (rxn03039), EC 2.4.2.7
   PRPP + 5-Amino-4-imidazolecarboxyamide → PPi + AICAR  (cytosol)

47. 1-(5-Phosphoribosyl)-5-amino-4-carboxyimidazole:L-aspartate ligase (rxn03147), EC 6.3.2.6
   ATP + L-Aspartate + 5'-Phosphoribosyl-4-carboxy-5-aminoimidazole → ADP + Phosphate + 2 H+ + SAICAR  (cytosol)

48. 2',3'-Cyclic GMP 3'-nucleotidohydrolase (rxn03483), EC 3.1.4.16
   H2O + 2',3'-Cyclic GMP → Gp  (cytosol)

49. Guanosine 3'-phosphate phosphohydrolase (rxn01549), EC 3.1.3.6
   H2O + Gp → Phosphate + H+ + Guanosine  (cytosol)

50. 5-carboxyamino-1-(5-phospho-D-ribosyl)imidazole carboxymutase (rxn05115), EC 5.4.99.18
   5'-Phosphoribosyl-4-carboxy-5-aminoimidazole → H+ + 5-phosphoribosyl-5-carboxyaminoimidazole  (cytosol)

51. Ribonucleotide reductase: GDP (rxn05233), EC 1.17.4.1
   GDP + trdrd → H2O + dGDP + trdox  (cytosol)

52. ATP:nucleoside-diphosphate phosphatransferase (rxn01353), EC 2.7.4.6
   ATP + dGDP ⇌ ADP + dGTP  (cytosol)

53. 2'-Deoxyguanosine 5'-triphosphate pyrophosphohydrolase (rxn01351), EC 3.6.1.19
   H2O + dGTP → PPi + dGMP  (cytosol)

54. 2'-Deoxyguanosine 5'-monophosphate phosphohydrolase (rxn01445), EC 3.1.3.5, 3.1.3.5
   H2O + dGMP → Phosphate + H+ + Deoxyguanosine  (cytosol)

55. dATP:pyruvate O2-phosphotransferase (rxn01354), EC 2.7.1.40
   Phosphoenolpyruvate + dGDP → Pyruvate + dGTP  (cytosol)